Lrfn4
Organism: Rattus norvegicus
Protein name: Leucine-rich repeat and fibronectin type-III domain-containing protein 4

Receptors in cell-cell communication lists:
1. Ptprd: listed by ConnectomeDB2025; inferred from the human pair; PMID 26321637
2. Ptprf (Receptor-type tyrosine-protein phosphatase F): listed by ConnectomeDB2025; inferred from the human pair; PMID 26321637
3. Ptprs (Receptor-type tyrosine-protein phosphatase S): listed by ConnectomeDB2025; inferred from the human pair; PMID 26321637